Gibberellin biosynthesis I (non C-3, non C-13 hydroxylation)

Organism: Gossypium raimondii
Source: Plant Reactome R-GRA-1119625; GO: gibberellin biosynthetic process (GO:0009686)

Inferred computationally, by protein orthology, from the curated rice pathway; names of forms and residue numbers follow that pathway's proteins.

Parent pathway: Hormone signaling, transport, and metabolism

Steps in order:

1. GA12+O2+alpha-ketoglutarate->GA15+CO2+succinate
GA12 + O2 + 2OG => GA15 + CO2 + SUCCA
Location: cytosol
Where:
  GA12 = gibberellin A12
  2OG = 2-oxoglutarate(2-)
  GA15 = gibberellin A15 (diacid form)
  SUCCA = succinate(2-)
Next: step 2

2. GA15+alpha-ketoglutarate+O2->GA24+succinate+CO2+H2O
GA15 + 2OG + O2 => GA24 + SUCCA + CO2 + H2O
Location: cytosol
Enzyme or catalyst: gibberellin 20-oxidase, 2-oxoglutarate-dependent dioxygenase activity (EC 1.14.11)
Where:
  GA24 = gibberellin A24
  gibberellin 20-oxidase = any of Homologues of gibberellin 2-beta-dioxygenase 7 (LOC_OS07G01340.1), Homologues of oxidoreductase (LOC_OS01G09300.1)
  Homologues of gibberellin 2-beta-dioxygenase 7 (LOC_OS07G01340.1) = any of LOC105765909, LOC105775980, LOC105787191
  Homologues of oxidoreductase (LOC_OS01G09300.1) = any of LOC105782329, LOC105773859
Next: step 4, step 3

3. GA24+O2+alpha-ketoglutarate->GA9+CO2+succinate
GA24 + O2 + 2OG => GA9 + CO2 + SUCCA
Location: cytosol
Where:
  GA9 = gibberellin A9

4. GA24+O2+alpha-ketoglutarate->GA25+CO2+succinate
GA24 + O2 + 2OG => GA25 + CO2 + SUCCA
Location: cytosol
Where:
  GA25 = gibberellin A25

Genes (5): LOC105765909, LOC105773859, LOC105775980, LOC105782329, LOC105787191